Beta-alanine metabolism in Collinsella aerofaciens ERR1022282
Subsystem of AGORA2 Collinsella aerofaciens ERR1022282, a genome-scale metabolic model of Collinsella aerofaciens ERR1022282, version 2.01. It holds 3 reactions and 1 gene.

1. Aminobutyraldehyde Dehydrogenase, EC 1.2.1.-, 1.2.1.19, 1.2.1.3
   4-Aminobutanal + H2O + NAD+ -> 4-Aminobutanoate + 2 H+ + NADH  (cytosol)
   Genes: ERR1022282.contigs.RAST.CDS.873

2. 4-Aminobutyraldehyde:nad[c]+ oxidoreductase, EC 1.2.1.3
   4-Aminobutanal + H2O + NADP+ <-> 4-Aminobutanoate + 2 H+ + NADPH  (cytosol)
   Genes: ERR1022282.contigs.RAST.CDS.873

3. Beta-Aminopropion Aldehyde:NAD+ Oxidoreductase
   beta-Aminopropion aldehyde + H2O + NAD+ -> beta-alanine + 2 H+ + NADH  (cytosol)
   Genes: ERR1022282.contigs.RAST.CDS.873